# Cell cycle organisation > germline development > male germ cell division > transcription factor (DUO1)

Organism: Eucalyptus grandis
Source: MapMan bin assignment (PLAZA 5.0)

Genes assigned to this bin (1):
- LOC104446351 (transcription factor DUO1)

Identifier: 13.7.1.1
Parent bin: Cell cycle organisation > germline development > male germ cell division
